Valine, leucine, and isoleucine metabolism in uncultured Ruminococcus sp ERR1022403
Subsystem of AGORA2 uncultured Ruminococcus sp ERR1022403, a genome-scale metabolic model of uncultured Ruminococcus sp ERR1022403, version 2.01. It holds 20 reactions and 31 genes.

1. (R)-2,3-Dihydroxy-3-methylpentanoate:NADP+ oxidoreductase (23DHMPO), EC 1.1.1.86
   (R)-2,3-Dihydroxy-3-methylpentanoate + NADP+ <=> (R)-3-Hydroxy-3-methyl-2-oxopentanoate + H+ + NADPH  (cytosol)
   Genes: uncultured_Ruminococcus_sp_ERR1022403.RAST.CDS.4059 or uncultured_Ruminococcus_sp_ERR1022403.RAST.CDS.4339
   MetaNetX MNXR83171

2. dihydroxy-acid dehydratase (2,3-dihydroxy-3-methylbutanoate) (DHAD1), EC 4.2.1.9
   (R)-2,3-Dihydroxy-3-methylbutanoate => 3-methyl-2-oxobutanoate + H2O  (cytosol)
   Genes: uncultured_Ruminococcus_sp_ERR1022403.RAST.CDS.3744 or uncultured_Ruminococcus_sp_ERR1022403.RAST.CDS.4861 or uncultured_Ruminococcus_sp_ERR1022403.RAST.CDS.4342 or uncultured_Ruminococcus_sp_ERR1022403.RAST.CDS.4020
   MetaNetX MNXR68691

3. 3-methyl-2-oxobutanoate synthase (3MOBS), EC 2.3.3.13, 4.1.3.12
   3-Carboxy-3-hydroxy-4-methylpentanoate + CoA + H+ <=> 3-methyl-2-oxobutanoate + Acetyl-CoA + H2O  (cytosol)
   Genes: uncultured_Ruminococcus_sp_ERR1022403.RAST.CDS.2019 or uncultured_Ruminococcus_sp_ERR1022403.RAST.CDS.755 or uncultured_Ruminococcus_sp_ERR1022403.RAST.CDS.194
   MetaNetX MNXR3135

4. Valine Transaminase (VALTA), EC 2.6.1.42, 2.6.1.6
   2-Oxoglutarate + L-valine <=> 3-methyl-2-oxobutanoate + L-glutamate  (cytosol)
   Genes: uncultured_Ruminococcus_sp_ERR1022403.RAST.CDS.2762
   KEGG R01214; MetaNetX MNXR96230

5. Isoleucine Transaminase (ILETA), EC 2.6.1.42
   2-Oxoglutarate + L-isoleucine <=> 3-methyl-2-oxopentanoate + L-glutamate  (cytosol)
   Genes: uncultured_Ruminococcus_sp_ERR1022403.RAST.CDS.2762
   Rhea 24804; KEGG R02199; MetaNetX MNXR96228

6. Leucine Transaminase (LEUTA), EC 2.6.1.42, 2.6.1.6, 2.6.1.67
   2-Oxoglutarate + L-leucine <=> 4-methyl-2-oxopentanoate + L-glutamate  (cytosol)
   Genes: uncultured_Ruminococcus_sp_ERR1022403.RAST.CDS.2762
   Rhea 18324; KEGG R01090; MetaNetX MNXR96229

7. Dihydroxy-acid dehydratase (2,3-dihydroxy-3-methylpentanoate) (DHAD2), EC 4.2.1.9
   (R)-2,3-Dihydroxy-3-methylpentanoate => 3-methyl-2-oxopentanoate + H2O  (cytosol)
   Genes: uncultured_Ruminococcus_sp_ERR1022403.RAST.CDS.4342 or uncultured_Ruminococcus_sp_ERR1022403.RAST.CDS.4020 or uncultured_Ruminococcus_sp_ERR1022403.RAST.CDS.3744 or uncultured_Ruminococcus_sp_ERR1022403.RAST.CDS.4861
   MetaNetX MNXR79704

8. 3 hydroxyisobutyrate dehydrogenase (HIBD), EC 1.1.1.31
   3-hydroxy-2-methylpropanoate + NAD+ => 2-methyl-3-oxopropanoate + H+ + NADH  (cytosol)
   Genes: uncultured_Ruminococcus_sp_ERR1022403.RAST.CDS.3576
   MetaNetX MNXR2960

9. (2R,3S)-3-methylmalate:NAD+ oxidoreductase (IPMD2)
   D-erythro-3-Methylmalate + NAD+ => 2-Oxobutanoate + CO2 + NADH  (cytosol)
   Genes: uncultured_Ruminococcus_sp_ERR1022403.RAST.CDS.191 or uncultured_Ruminococcus_sp_ERR1022403.RAST.CDS.4860

10. (S)-2-Aceto-2-hydroxybutanoate pyruvate-lyase (carboxylating) (ACHBPL), EC 2.2.1.6
   2-Oxobutanoate + Hydroxy ethyl Thiamin diphosphate <=> (S)-2-Aceto-2-hydroxybutanoate + Thiamine diphosphate  (cytosol)
   Genes: (uncultured_Ruminococcus_sp_ERR1022403.RAST.CDS.4341 or uncultured_Ruminococcus_sp_ERR1022403.RAST.CDS.4058 or uncultured_Ruminococcus_sp_ERR1022403.RAST.CDS.2761) and (uncultured_Ruminococcus_sp_ERR1022403.RAST.CDS.4862 or uncultured_Ruminococcus_sp_ERR1022403.RAST.CDS.3632 or uncultured_Ruminococcus_sp_ERR1022403.RAST.CDS.4340 or uncultured_Ruminococcus_sp_ERR1022403.RAST.CDS.2760)
   MetaNetX MNXR79679

11. pyruvatethiamin diphosphate acetaldehydetransferase (ACLS_a), EC 2.2.1.6
   H+ + Pyruvate + Thiamine diphosphate => CO2 + Hydroxy ethyl Thiamin diphosphate  (cytosol)
   Genes: (uncultured_Ruminococcus_sp_ERR1022403.RAST.CDS.4340 or uncultured_Ruminococcus_sp_ERR1022403.RAST.CDS.2760 or uncultured_Ruminococcus_sp_ERR1022403.RAST.CDS.3632 or uncultured_Ruminococcus_sp_ERR1022403.RAST.CDS.4862) and (uncultured_Ruminococcus_sp_ERR1022403.RAST.CDS.4341 or uncultured_Ruminococcus_sp_ERR1022403.RAST.CDS.4058 or uncultured_Ruminococcus_sp_ERR1022403.RAST.CDS.2761)
   MetaNetX MNXR73600

12. 3-isopropylmalate dehydrogenase (EC 1.1.1.85) (IPMDr)
   3-Carboxy-2-hydroxy-4-methylpentanoate + NAD+ <=> 3-Carboxy-4-methyl-2-oxopentanoate + H+ + NADH  (cytosol)
   Genes: uncultured_Ruminococcus_sp_ERR1022403.RAST.CDS.4860 or uncultured_Ruminococcus_sp_ERR1022403.RAST.CDS.191
   MetaNetX MNXR3132

13. 3-isopropylmalate dehydratase (IPPMIa), EC 4.2.1.33
   3-Carboxy-2-hydroxy-4-methylpentanoate <=> 2-Isopropylmaleate + H2O  (cytosol)
   Genes: (uncultured_Ruminococcus_sp_ERR1022403.RAST.CDS.192 or uncultured_Ruminococcus_sp_ERR1022403.RAST.CDS.2803) or ((uncultured_Ruminococcus_sp_ERR1022403.RAST.CDS.2803 or uncultured_Ruminococcus_sp_ERR1022403.RAST.CDS.192) and (uncultured_Ruminococcus_sp_ERR1022403.RAST.CDS.2802 or uncultured_Ruminococcus_sp_ERR1022403.RAST.CDS.193)) or (uncultured_Ruminococcus_sp_ERR1022403.RAST.CDS.2802 or uncultured_Ruminococcus_sp_ERR1022403.RAST.CDS.193)
   MetaNetX MNXR3134

14. 2-isopropylmalate hydratase (IPPMIb), EC 4.2.1.33
   2-Isopropylmaleate + H2O <=> 3-Carboxy-3-hydroxy-4-methylpentanoate  (cytosol)
   Genes: (uncultured_Ruminococcus_sp_ERR1022403.RAST.CDS.192 or uncultured_Ruminococcus_sp_ERR1022403.RAST.CDS.2803) or ((uncultured_Ruminococcus_sp_ERR1022403.RAST.CDS.2802 or uncultured_Ruminococcus_sp_ERR1022403.RAST.CDS.193) and (uncultured_Ruminococcus_sp_ERR1022403.RAST.CDS.192 or uncultured_Ruminococcus_sp_ERR1022403.RAST.CDS.2803)) or (uncultured_Ruminococcus_sp_ERR1022403.RAST.CDS.2802 or uncultured_Ruminococcus_sp_ERR1022403.RAST.CDS.193)
   MetaNetX MNXR3133

15. ketol-acid reductoisomerase (2,3-dihydroxy-3-methylbutanoate) (KARA1), EC 1.1.1.86
   (R)-2,3-Dihydroxy-3-methylbutanoate + NADP+ <=> (S)-2-Acetolactate + H+ + NADPH  (cytosol)
   Genes: uncultured_Ruminococcus_sp_ERR1022403.RAST.CDS.4339 or uncultured_Ruminococcus_sp_ERR1022403.RAST.CDS.4059
   MetaNetX MNXR69294

16. ketol-acid reductoisomerase (2,3-dihydroxy-3-methylbutanoate) (KARA3), EC 1.1.1.86
   (R)-2,3-Dihydroxy-3-methylbutanoate + NADP+ <=> 2-Oxo-3-hydroxyisovalerate + H+ + NADPH  (cytosol)
   Genes: uncultured_Ruminococcus_sp_ERR1022403.RAST.CDS.4059 or uncultured_Ruminococcus_sp_ERR1022403.RAST.CDS.4339
   MetaNetX MNXR74267

17. 2-Methylacetyl-CoA thiolase (MACCOAT), EC 2.3.1.16
   2-methylacetoacetyl-CoA(4-) + CoA => Acetyl-CoA + Propanoyl-CoA  (cytosol)
   Genes: uncultured_Ruminococcus_sp_ERR1022403.RAST.CDS.5298
   MetaNetX MNXR342

18. Methylmalonyl Coenzyme A Decarboxylase (MMCD), EC 4.1.1.9
   H+ + (S)-methylmalonyl-CoA(5-) => CO2 + Propanoyl-CoA  (cytosol)
   Genes: uncultured_Ruminococcus_sp_ERR1022403.RAST.CDS.2023 or (uncultured_Ruminococcus_sp_ERR1022403.RAST.CDS.2020 or uncultured_Ruminococcus_sp_ERR1022403.RAST.CDS.2024 or uncultured_Ruminococcus_sp_ERR1022403.RAST.CDS.3639)
   MetaNetX MNXR74464

19. methylmalonate-semialdehyde dehydrogenase (propanol) (MMSAD2), EC 1.2.1.27
   CoA + NAD+ + Propanal => H+ + NADH + Propanoyl-CoA  (cytosol)
   Genes: uncultured_Ruminococcus_sp_ERR1022403.RAST.CDS.1522
   MetaNetX MNXR3606

20. 3-oxoacid CoA-transferase (Succinyl-CoA: acetoacetate) (OCOAT1), EC 2.8.3.5
   Acetoacetate + Succinyl-CoA => Acetoacetyl-CoA + Succinate  (cytosol)
   Genes: uncultured_Ruminococcus_sp_ERR1022403.RAST.CDS.3358